Fatty acid beta-oxidation in Microbacterium oleivorans

Class: Lipid metabolism. Proteins placed by automatic annotation (unreviewed entries).

Member: 3-hydroxyacyl-CoA dehydrogenase (EC 1.1.1.35). Genes: BW34_00316 (A0A031FZS1)
  a (3S)-3-hydroxyacyl-CoA + NAD(+) = a 3-oxoacyl-CoA + NADH + H(+) [RHEA:22432]
